Alanine and Aspartate Metabolism in Methylotenera mobilis JLW8
Subsystem of EMBL GEMs Methylotenera mobilis JLW8, a genome-scale metabolic model of Methylotenera mobilis JLW8. It holds 6 reactions and 9 genes.
The model file names no subsystems; reactions are grouped by the subsystem or pathway that their identifiers have in BiGG, VMH, KEGG or MetaCyc, so a group may be only a fragment of its pathway.

1. Alanine racemase, EC 5.1.1.1
   L-Alanine <-> D-Alanine  (cytosol)
   Genes: WP_015832121.1

2. L-alanine transaminase, EC 2.6.1.2
   2-Oxoglutarate + L-Alanine <-> L-Glutamate + Pyruvate  (cytosol)
   Genes: WP_015831415.1 or WP_015832389.1 or WP_015832473.1

3. Aspartate transaminase, EC 2.6.1.1
   2-Oxoglutarate + L-Aspartate <-> L-Glutamate + Oxaloacetate  (cytosol)
   Genes: WP_015832129.1 or WP_015832383.1

4. Aspartate semialdehyde dehydrogenase  irreversible, EC 1.2.1.11
   4-Phospho-L-aspartate + H+ + NADPH -> L-Aspartate 4-semialdehyde + NADP+ + Phosphate  (cytosol)
   Genes: WP_015831920.1

5. Asparagine synthase (glutamine-hydrolysing), EC 6.3.5.4
   L-Aspartate + ATP + L-Glutamine + H2O -> AMP + L-Asparagine + L-Glutamate + H+ + Diphosphate  (cytosol)
   Genes: WP_015831858.1

6. L-aspartate oxidase, EC 1.4.3.2
   L-Aspartate + H2O + O2 -> Hydrogen peroxide + Ammonium + Oxaloacetate  (cytosol)
   Genes: WP_015832581.1